NAD(+) biosynthesis in Caldilinea aerophila DSM 14535 = NBRC 104270

Class: Cofactor biosynthesis. Proteins placed by automatic annotation (unreviewed entries).

Sub-pathway: nicotinate D-ribonucleotide from nicotinate
Step 1 of 1: nicotinate phosphoribosyltransferase (EC 6.3.4.21). Genes: pncB (CLDAP_31050, I0I7A7)
  5-phospho-alpha-D-ribose 1-diphosphate + nicotinate + ATP + H2O = nicotinate beta-D-ribonucleotide + ADP + phosphate + diphosphate [RHEA:36163]

Sub-pathway: deamido-NAD(+) from nicotinate D-ribonucleotide
Step 1 of 1: nicotinate-nucleotide adenylyltransferase (EC 2.7.7.18). Genes: nadD (CLDAP_12030, I0I1V5)
  nicotinate beta-D-ribonucleotide + ATP + H(+) = deamido-NAD(+) + diphosphate [RHEA:22860]

Sub-pathway: NAD(+) from deamido-NAD(+) (L-Gln route)
Step 1 of 1: NAD(+) synthase (glutamine-hydrolyzing) (EC 6.3.5.1). Genes: nadE (CLDAP_37520, I0I954)
  deamido-NAD(+) + L-glutamine + ATP + H2O = L-glutamate + AMP + diphosphate + NAD(+) + H(+) [RHEA:24384]

Sub-pathway: quinolinate from L-kynurenine
Step 2 of 3: kynureninase (EC 3.7.1.3). Genes: kynU (CLDAP_05900, I0I042)
  L-kynurenine + H2O = anthranilate + L-alanine + H(+) [RHEA:16813]
  3-hydroxy-L-kynurenine + H2O = 3-hydroxyanthranilate + L-alanine + H(+) [RHEA:25143]
